Organism: Triticum turgidum
Source: MapMan bin assignment (PLAZA 5.0)

Genes assigned to this bin (13):
TRITD1Av1G054770, TRITD1Bv1G063210, TRITD1Bv1G194020, TRITD2Av1G006680, TRITD2Av1G006760, TRITD2Av1G281230, TRITD2Bv1G008560, TRITD2Bv1G008680, TRITD2Bv1G210330, TRITD2Bv1G247460, TRITD3Av1G260530, TRITD7Av1G276340, TRITD7Av1G276400

MapMan bin: Phytohormone action > gibberellin > biosynthesis > ent-copalyl diphosphate synthase
Identifier: 11.6.1.1
Parent bin: Phytohormone action > gibberellin > biosynthesis
